Mitochondrial fatty acid beta-oxidation in Chelydra serpentina

Class: Lipid metabolism. Proteins placed by automatic annotation (unreviewed entries).

Member: long-chain-acyl-CoA dehydrogenase (EC 1.3.8.8). Genes: ENSCSRG00000016181.1 (A0A8C3T3L7)
  hexanoyl-CoA + oxidized [electron-transfer flavoprotein] + H(+) = (2E)-hexenoyl-CoA + reduced [electron-transfer flavoprotein] [RHEA:43464]
  oxidized [electron-transfer flavoprotein] + hexadecanoyl-CoA + H(+) = (2E)-hexadecenoyl-CoA + reduced [electron-transfer flavoprotein] [RHEA:43448]
  tetradecanoyl-CoA + oxidized [electron-transfer flavoprotein] + H(+) = (2E)-tetradecenoyl-CoA + reduced [electron-transfer flavoprotein] [RHEA:47316]
  dodecanoyl-CoA + oxidized [electron-transfer flavoprotein] + H(+) = (2E)-dodecenoyl-CoA + reduced [electron-transfer flavoprotein] [RHEA:47296]
  decanoyl-CoA + oxidized [electron-transfer flavoprotein] + H(+) = (2E)-decenoyl-CoA + reduced [electron-transfer flavoprotein] [RHEA:48176]
  octanoyl-CoA + oxidized [electron-transfer flavoprotein] + H(+) = (2E)-octenoyl-CoA + reduced [electron-transfer flavoprotein] [RHEA:48180]
  eicosanoyl-CoA + oxidized [electron-transfer flavoprotein] + H(+) = (2E)-eicosenoyl-CoA + reduced [electron-transfer flavoprotein] [RHEA:47236]
  octadecanoyl-CoA + oxidized [electron-transfer flavoprotein] + H(+) = (2E)-octadecenoyl-CoA + reduced [electron-transfer flavoprotein] [RHEA:47240]
  a long-chain 2,3-saturated fatty acyl-CoA + oxidized [electron-transfer flavoprotein] + H(+) = a long-chain (2E)-enoyl-CoA + reduced [electron-transfer flavoprotein] [RHEA:17721]
  oxidized [electron-transfer flavoprotein] + (9Z)-octadecenoyl-CoA + H(+) = (2E,9Z)-octadecadienoyl-CoA + reduced [electron-transfer flavoprotein] [RHEA:47300]
  (5Z)-tetradecenoyl-CoA + oxidized [electron-transfer flavoprotein] + H(+) = (2E,5Z)-tetradecadienoyl-CoA + reduced [electron-transfer flavoprotein] [RHEA:47448]
  docosanoyl-CoA + oxidized [electron-transfer flavoprotein] + H(+) = (2E)-docosenoyl-CoA + reduced [electron-transfer flavoprotein] [RHEA:47228]
  tetracosanoyl-CoA + oxidized [electron-transfer flavoprotein] + H(+) = (2E)-tetracosenoyl-CoA + reduced [electron-transfer flavoprotein] [RHEA:47232]
Member: medium-chain acyl-CoA dehydrogenase (EC 1.3.8.7). Genes: ENSCSRG00000008481.1 (A0A8C3T2E6)
  hexanoyl-CoA + oxidized [electron-transfer flavoprotein] + H(+) = (2E)-hexenoyl-CoA + reduced [electron-transfer flavoprotein] [RHEA:43464]
  tetradecanoyl-CoA + oxidized [electron-transfer flavoprotein] + H(+) = (2E)-tetradecenoyl-CoA + reduced [electron-transfer flavoprotein] [RHEA:47316]
  oxidized [electron-transfer flavoprotein] + hexadecanoyl-CoA + H(+) = (2E)-hexadecenoyl-CoA + reduced [electron-transfer flavoprotein] [RHEA:43448]
  dodecanoyl-CoA + oxidized [electron-transfer flavoprotein] + H(+) = (2E)-dodecenoyl-CoA + reduced [electron-transfer flavoprotein] [RHEA:47296]
  a medium-chain 2,3-saturated fatty acyl-CoA + oxidized [electron-transfer flavoprotein] + H(+) = a medium-chain (2E)-enoyl-CoA + reduced [electron-transfer flavoprotein] [RHEA:14477]
  pentanoyl-CoA + oxidized [electron-transfer flavoprotein] + H(+) = (2E)-pentenoyl-CoA + reduced [electron-transfer flavoprotein] [RHEA:43456]
  decanoyl-CoA + oxidized [electron-transfer flavoprotein] + H(+) = (2E)-decenoyl-CoA + reduced [electron-transfer flavoprotein] [RHEA:48176]
  octanoyl-CoA + oxidized [electron-transfer flavoprotein] + H(+) = (2E)-octenoyl-CoA + reduced [electron-transfer flavoprotein] [RHEA:48180]
